Pentose phosphate pathway in Desulfobacula phenolica

Class: Carbohydrate degradation. Proteins placed by automatic annotation (unreviewed entries).

Sub-pathway: D-glyceraldehyde 3-phosphate and beta-D-fructose 6-phosphate from D-ribose 5-phosphate and D-xylulose 5-phosphate (non-oxidative stage)
Step 2 of 3: transaldolase (EC 2.2.1.2). Genes: tal (SAMN04487931_103127, A0A1H2EHT8)
  D-sedoheptulose 7-phosphate + D-glyceraldehyde 3-phosphate = D-erythrose 4-phosphate + beta-D-fructose 6-phosphate [RHEA:17053]
